Folate biosynthesis in Haloferax volcanii DS2

Genome GCF_000025685.1 (Euryarchaeota); 5 of 9 orthologous groups present.

- FolE2, GTP cyclohydrolase II (COG1469; EC 3.5.4.16): HVO_RS16005 (WP_004042238.1, 308 aa)
- NIF3, GTP cyclohydrolase II (COG0327; EC 3.5.4.16): HVO_RS15760 (WP_004042190.1, 253 aa)
- FolP, Dihydropteroate synthase (COG0294; EC 2.5.1.15): HVO_RS09925 (WP_004043850.1, 838 aa), HVO_RS18765 (WP_004044725.1, 379 aa)
- FolC, Folylpolyglutamate synthase/Dihydrofolate synthase (COG0285; EC 6.3.2.12;EC 6.3.2.17): HVO_RS00745 (WP_013034989.1, 546 aa), HVO_RS09925 (WP_004043850.1, 838 aa)
- FolA, Dihydrofolate reductase (COG0262; EC 1.5.1.3): HVO_RS10850 (WP_004043660.1, 162 aa), HVO_RS18820 (WP_004044748.1, 194 aa)
Not found in this genome: FolE (COG0302), PhoA (COG1785), FolB (COG1539), FolK (COG0801)
